Urea degradation in Deinococcus puniceus

Class: Nitrogen metabolism. Proteins placed by automatic annotation (unreviewed entries).

Sub-pathway: CO(2) and NH(3) from urea (urease route)
Step 1 of 1: urease (EC 3.5.1.5). Genes: ureAB (SU48_10690, A0A172TAV9), ureC (SU48_10695, A0A172TAX1)
  urea + 2 H2O + H(+) = hydrogencarbonate + 2 NH4(+) [RHEA:20557]
